Biosynthesis of siderophore group nonribosomal peptides - Burkholderia aenigmatica
KEGG pathway baen01053
Organism: Burkholderia aenigmatica (Prokaryotes > Bacteria > Betaproteobacteria > Burkholderia)
The steps and any description are KEGG's general ones. This genome's genes are matched to them by orthology.
Class: Metabolism > Metabolism of terpenoids and polyketides

[Reactions]
- Chorismate <=> Isochorismate (R01717, EC 5.4.4.2). Catalysed by isochorismate synthase: L3V59_09995.
- Isochorismate => (2S,3S)-2,3-Dihydro-2,3-dihydroxybenzoate. Isochorismate + H2O <=> (2S,3S)-2,3-Dihydro-2,3-dihydroxybenzoate + Pyruvate (R03037, EC 3.3.2.1). Catalysed by bifunctional isochorismate lyase / aryl carrier protein: L3V59_09985.
- (2S,3S)-2,3-Dihydro-2,3-dihydroxybenzoate => 2,3-Dihydroxybenzoate. (2S,3S)-2,3-Dihydro-2,3-dihydroxybenzoate + NAD+ <=> 2,3-Dihydroxybenzoate + NADH + H+ (R01505, EC 1.3.1.28). Catalysed by 2,3-dihydro-2,3-dihydroxybenzoate dehydrogenase: L3V59_09970.
- 2,3-Dihydroxybenzoate => Enterochelin. 6 ATP + 3 2,3-Dihydroxybenzoate + 3 L-Serine <=> Enterochelin + 6 AMP + 6 Diphosphate (R07644, EC 6.3.2.14). Catalysed by bifunctional isochorismate lyase / aryl carrier protein: L3V59_09985; 2,3-dihydroxybenzoate---[aryl-carrier protein] ligase: L3V59_09990.
